Starch biosynthesis in Vitis vinifera

Organism: Vitis vinifera. PlantSEED functional roles with their genes and reactions; genes were assigned by protein similarity to curated Arabidopsis enzymes.

Glucose-1-phosphate adenylyltransferase (EC 2.7.7.27)
  genes: GSVIVT01023805001, GSVIVT01038262001, GSVIVT01028270001, GSVIVT01009747001, GSVIVT01030141001, GSVIVT01017911001
  ATP + H+ + Glucose-1-phosphate <=> PPi + ADPglucose
Starch synthase, ADP-glucose transglucosylase (EC 2.4.1.21)
  genes: GSVIVT01038557001, GSVIVT01011429001, GSVIVT01012723001, GSVIVT01004632001, GSVIVT01021404001, GSVIVT01032233001, GSVIVT01027437001, GSVIVT01019680001
  ADP => ADPglucose
Phosphoglucomutase (EC 5.4.2.2)
  genes: GSVIVT01011700001, GSVIVT01018452001
  Glucose-1-phosphate <=> alpha-D-Glucose 6-phosphate
Glucose-6-phosphate isomerase (EC 5.3.1.9)
  genes: GSVIVT01009147001, GSVIVT01009697001, GSVIVT01037334001, GSVIVT01025961001
  beta-D-Glucose 6-phosphate <=> D-fructose-6-phosphate
  alpha-D-Glucose 6-phosphate <=> beta-D-Fructose 6-phosphate
1,4-alpha-glucan (starch) branching enzyme, GH-13-type (EC 2.4.1.18)
  genes: GSVIVT01037695001, GSVIVT01008673001, GSVIVT01033801001
  1-4-alpha-D-Glucan <=> Starch

Class: Carbohydrates

MetaCyc pathways covered: starch biosynthesis